Inositol phosphate metabolism - Paenibacillus crassostreae
KEGG pathway pcx00562
Organism: Paenibacillus crassostreae (Prokaryotes > Bacteria > Bacilli > Paenibacillus)
The steps and any description are KEGG's general ones. This genome's genes are matched to them by orthology.
Only part of this genome's gene assignments is listed here.
Class: Metabolism > Carbohydrate metabolism

Reactions:
1D-myo-Inositol 3-phosphate => myo-Inositol. 1D-myo-Inositol 3-phosphate + H2O <=> myo-Inositol + Orthophosphate (R01187, EC 3.1.3.25). Catalysed by myo-inositol-1(or 4)-monophosphatase: LPB68_15980.
Inositol 1-phosphate => myo-Inositol. Inositol 1-phosphate + H2O <=> myo-Inositol + Orthophosphate (R01185, EC 3.1.3.25). Catalysed by myo-inositol-1(or 4)-monophosphatase: LPB68_15980.
myo-Inositol <=> 2,4,6/3,5-Pentahydroxycyclohexanone. myo-Inositol + NAD+ <=> 2,4,6/3,5-Pentahydroxycyclohexanone + NADH + H+ (R01183, EC 1.1.1.18). Catalysed by myo-inositol 2-dehydrogenase / D-chiro-inositol 1-dehydrogenase: LPB68_13510.
Glycerone phosphate => D-Glyceraldehyde 3-phosphate. D-Glyceraldehyde 3-phosphate <=> Glycerone phosphate (R01015, EC 5.3.1.1). Catalysed by triosephosphate isomerase (TIM): LPB68_11075.
myo-Inositol 4-phosphate => myo-Inositol. myo-Inositol 4-phosphate + H2O <=> myo-Inositol + Orthophosphate (R01186, EC 3.1.3.25). Catalysed by myo-inositol-1(or 4)-monophosphatase: LPB68_15980.
1D-chiro-Inositol <=> 1-Keto-D-chiro-inositol. 1D-chiro-Inositol + NAD+ <=> 1-Keto-D-chiro-inositol + NADH + H+ (R09951, EC 1.1.1.369). Catalysed by myo-inositol 2-dehydrogenase / D-chiro-inositol 1-dehydrogenase: LPB68_13510.
